MapMan bin: External stimuli response > pathogen > defense mechanisms > defensin activities > defensin (PDF1)
Species: Petunia axillaris
Database: MapMan bin assignment (PLAZA 5.0)
Identifier: 26.9.3.2.1
Parent bin: External stimuli response > pathogen > defense mechanisms > defensin activities

Genes assigned to this bin (6):
Peaxi162Scf00088g01110, Peaxi162Scf00324g00714, Peaxi162Scf00324g00715, Peaxi162Scf00324g00716, Peaxi162Scf00324g00717, Peaxi162Scf00324g00722
